DNA damage response > nucleotide excision repair (NER) > multi-functional TFIIh complex > core module > subunit TFB1
Davidia involucrata, MapMan bin assignment (PLAZA 5.0)

Identifier: 14.6.3.2.4
Parent bin: DNA damage response > nucleotide excision repair (NER) > multi-functional TFIIh complex > core module

Genes assigned to this bin (2):
- Dinv10375
- Dinv40895
